Lysine biosynthesis in Streptococcus rubneri
Subsystem of 1234680.3 (emmamglass/ProbioticsAndWomensHealth), a genome-scale metabolic model of Streptococcus rubneri. It holds 13 reactions and 15 genes.
The model file names no subsystems; reactions are grouped by the subsystem or pathway that their identifiers have in BiGG, VMH, KEGG or MetaCyc, so a group may be only a fragment of its pathway.
Gene identifiers with a prefix, such as pdu:PDUR_23770, appear to be sequence matches in KEGG and can belong to other species.

1. N-Succinyl-LL-2,6-diaminoheptanedioate amidohydrolase, EC 3.5.1.18
   N-Succinyl-L-2,6-diaminopimelate + H2O <=> Succinate + LL-2,6-Diaminopimelate  (cytosol)
   Genes: pdu:PDUR_23770 or sst:SSUST3_0784 or stc:str1127 or sig:N596_05240

2. N6-Acetyl-LL-2,6-diaminoheptanedioate amidohydrolase, EC 3.5.1.47
   N-acetyl-LL-2,6-diaminopimelate + H2O <=> Acetate + LL-2,6-Diaminopimelate  (cytosol)
   Genes: stra:ATM98_06265

3. LL-2,6-Diaminoheptanedioate 2-epimerase, EC 5.1.1.7
   LL-2,6-Diaminopimelate <=> meso-2,6-Diaminopimelate  (cytosol)

4. DAP-decarboxylase, EC 4.1.1.20
   meso-2,6-Diaminopimelate + H+ => L-Lysine + CO2  (cytosol)
   Genes: caer:CSV91_01285 or sip:N597_06855

5. N6-(L-1,3-Dicarboxypropyl)-L-Lysine:Nad+ Oxidoreductase (L-Lysine-Forming), EC 1.5.1.7
   Saccharopine + H2O + NAD <=> NADH + 2-Oxoglutarate + L-Lysine + H+  (cytosol)
   Genes: sgw:D7D53_04270

6. Acetyl-L,L-diaminopimelate aminotransferase, EC 2.6.1.-
   2-Oxoglutarate + N-acetyl-LL-2,6-diaminopimelate <=> L-Glutamate + L-2-Acetamido-6-oxopimelate  (cytosol)
   Genes: sip:N597_09370

7. 2-Aminoadipic Aminotransferase, EC 2.6.1.39
   L-2-Aminoadipate + 2-Oxoglutarate <=> 2-Oxoadipate + L-Glutamate  (cytosol)
   Genes: clb:Clo1100_2190

8. Acetyl-CoA:L-2,3,4,5-tetrahydrodipicolinate N2-acetyltransferase, EC 2.3.1.89
   H2O + Acetyl-CoA + tetrahydrodipicolinate <=> L-2-Acetamido-6-oxopimelate + CoA  (cytosol)

9. Udp-N-Acetylmuramoyl-L-Alanyl-D-Glutamate:(L)-Meso-2,6-Diaminoheptanedioate Gamma-Ligase (Adp-Forming), EC 6.3.2.13
   ATP + meso-2,6-Diaminopimelate + UDP-N-acetylmuramoyl-L-alanyl-D-glutamate => UDP-N-acetylmuramoyl-L-alanyl-D-gamma-glutamyl-meso-2-6-diaminopimelate + ADP + Phosphate + H+  (cytosol)

10. UDP-N-acetylmuramoyl-L-alanyl-D-glutamyl-meso-2,6-diaminopimeloyl-D-alanyl-D-alanine synthetase, EC 6.3.2.10, 6.3.2.15
   Ala-Ala + UDP-N-acetylmuramoyl-L-alanyl-D-gamma-glutamyl-meso-2-6-diaminopimelate + ATP <=> UDP-N-acetylmuramoyl-L-alanyl-D-glutamyl-6-carboxy-L-lysyl-D-alanyl- D-alanine + ADP + Phosphate + H+  (cytosol)
   Genes: slac:SKTS_14590 or halk:CUU95_12670 or ski:D7D50_09765

11. (S)-2,3,4,5-tetrahydropyridine-2,6-dicarboxylate:NAD(P)+ oxidoreductase, EC 1.3.1.26
   tetrahydrodipicolinate + NAD <=> Dihydrodipicolinate + NADH + H+  (cytosol)
   Genes: stra:ATM98_02745

12. (S)-2,3,4,5-tetrahydropyridine-2,6-dicarboxylate:NAD(P)+ oxidoreductase, EC 1.3.1.26
   NADP + tetrahydrodipicolinate <=> NADPH + H+ + Dihydrodipicolinate  (cytosol)
   Genes: stra:ATM98_02745

13. Succinyl-Coa:2,3,4,5-Tetrahydropyridine-2,6-Dicarboxylate N-Succinyltransferase, EC 2.3.1.117
   Succinyl-CoA + H2O + tetrahydrodipicolinate <=> N-Succinyl-L-2-amino-6-oxopimelate + CoA  (cytosol)
   Genes: sip:N597_08400